Galactose metabolism - Leptospirillum ferriphilum ML-04
KEGG pathway lfi00052
Organism: Leptospirillum ferriphilum ML-04 (Prokaryotes > Bacteria > Nitrospirota > Leptospirillum)
Derived from the reference map by orthology, which does not show that the pathway is active here.
Class: Metabolism > Carbohydrate metabolism

UDP-Galf biosynthesis, UDP-Glc => UDP-Galf (module M01004, complete in this genome)
(1) UDP-glucose <=> UDP-alpha-D-galactose (R00291, EC 5.1.3.2). Catalysed by UDP-glucose 4-epimerase: LFML04_0924, LFML04_0896.
(2) UDP-alpha-D-galactose <=> UDP-alpha-D-galactofuranose (R00505, EC 5.4.99.9). Catalysed by UDP-galactopyranose mutase: glf (LFML04_0803).

Further reactions
  alpha-D-Galactose 1-phosphate + UDP-glucose <=> UDP-alpha-D-galactose + D-Glucose 1-phosphate. UDP-glucose + alpha-D-Galactose 1-phosphate <=> D-Glucose 1-phosphate + UDP-alpha-D-galactose (R00955, EC 2.7.7.12). Catalysed by UDPglucose--hexose-1-phosphate uridylyltransferase: LFML04_2391.
  alpha-D-Glucose <=> alpha-D-Glucose 6-phosphate. ATP + alpha-D-Glucose <=> ADP + alpha-D-Glucose 6-phosphate (R01786, EC 2.7.1.2). Catalysed by glucokinase: glk (LFML04_1634).
  D-Glucose 1-phosphate <=> UDP-glucose. UTP + D-Glucose 1-phosphate <=> Diphosphate + UDP-glucose (R00289, EC 2.7.7.9). Catalysed by UTP--glucose-1-phosphate uridylyltransferase: galU2 (LFML04_0776), galU1 (LFML04_0141).
  D-Glucose 1-phosphate <=> alpha-D-Glucose 6-phosphate (R00959, EC 5.4.2.2). Catalysed by phosphoglucomutase: LFML04_1327; phosphomannomutase / phosphoglucomutase: LFML04_1021.

Modules complete in this genome
  UDP-Galf biosynthesis, UDP-Glc => UDP-Galf (M01004)
